Methylglyoxal Metabolism in Cephaloticoccus primus CAG34
Subsystem of EMBL GEMs Cephaloticoccus primus CAG34, a genome-scale metabolic model of Cephaloticoccus primus CAG34. It holds 4 reactions and 4 genes.
The model file names no subsystems; reactions are grouped by the subsystem or pathway that their identifiers have in BiGG, VMH, KEGG or MetaCyc, so a group may be only a fragment of its pathway.

1. Methylglyoxal synthase, EC 4.2.3.3
   Dihydroxyacetone phosphate → Methylglyoxal + Phosphate  (cytosol)
   Genes: none (spontaneous)

2. Aldose reductase (methylglyoxal), EC 1.1.1.-
   H+ + Methylglyoxal + NADPH → Acetol + NADP+  (cytosol)
   Genes: WP_068631412.1 or WP_082781079.1

3. Lactoylglutathione lyase, EC 4.4.1.5
   Reduced glutathione + Methylglyoxal → (R)-S-Lactoylglutathione  (cytosol)
   Genes: WP_068628475.1

4. Hydroxyacylglutathione hydrolase, EC 3.1.2.6
   H2O + (R)-S-Lactoylglutathione → Reduced glutathione + H+ + D-Lactate  (cytosol)
   Genes: WP_068629970.1

Genes: WP_068631412.1, WP_082781079.1, WP_068629970.1, WP_068628475.1